EMBL GEMs Streptococcus halotolerans HTS9: Exchange and demand reactions
Organism: Streptococcus halotolerans HTS9
151 reactions.

Boundary reactions, extracellular space, both ways: (R)-Propane-1,2-diol; D-Glucose; H2O; 1,4-alpha-D-glucan; 2',3'-Cyclic AMP; 2',3'-Cyclic CMP; 2',3'-Cyclic GMP; 2',3'-Cyclic UMP; Meso-2,6-Diaminoheptanedioate; H+; 2 Hydroxymethyl phenol; 2-Phosphoglycolate; L-Leucine; 3'-AMP; 3'-cmp; 3'-GMP; 3'-UMP; 4-Aminobenzoate; 4-Hydroxybenzaldehyde; 4-Hydroxybenzoate; L-Alanine; Chloride; 6-Phospho-D-gluconate; Dextrin; L-Arabinose; L Arabinitol; Acetaldehyde; Choline; N-Acetylneuraminate; Phosphate; Riboflavin; Adenosine; Ammonium; Adenine; Aminoimidazole-riboside; D-Alanyl-D-alanine; L-Cysteine; D-Alanine; L-Glutamine; L-Serine; L-Threonine; L-Arginine; Cys-Gly; Maltose; Maltotriose; D Arabinose; Fe3+; Arbutin; Ornithine; L-Aspartate; L-Phenylalanine; Potassium; L-Proline; Cellobiose; Methanol; Alpha Methyl D glucoside; Beta Methylglucoside; Butyrate (n-C4:0); Benzaldehyde; Benzoate; Calcium; Choline sulfate; Chorismate; Citrate; Magnesium; Mn2+; Co2+; Zinc; Succinate; Formate; CO2; Coenzyme A; L-Carnitine; Cu2+; O2; L-Glutamate; Cytidine; Diacetyl; Deoxyribose; Ethanolamine; Fe2+; Enterochelin; D-Fructose; Glycerol 3-phosphate; Glycine betaine; Glycolate; Glycerol; Guanosine; Guanine; Hydrogen sulfide; L-Histidine; 4-Hydroxyphenylacetate; Hydroquinone; Hypoxanthine; Isocitrate; L-Isoleucine; Myo-Inositol; Lactose; D-Mannose; Two linked disacharide pentapeptide murein units (uncrosslinked, middle of chain); Two disacharide linked murein units, pentapeptide crosslinked tetrapeptide (A2pm->D-ala) (middle of chain); Two disacharide linked murein units, pentapeptide corsslinked tripeptide (A2pm->A2pm) (middle of chain); Three linked disacharide pentapeptide murein units (uncrosslinked, middle of chain); Three disacharide linked murein units (pentapeptide crosslinked tetrapeptide (A2pm->D-ala) tetrapeptide corsslinked tetrapeptide (A2pm->D-ala)) (middle of chain); Two disacharide linked murein units, tetrapeptide corsslinked tetrapeptide (A2pm->D-ala) (middle of chain); Three disacharide linked murein units (tetrapeptide crosslinked tetrapeptide (A2pm->D-ala) & tetrapeptide corsslinked tetrapeptide (A2pm->D-ala)) (middle of chain); Two linked disacharide pentapeptide and tetrapeptide murein units (uncrosslinked, middle of chain); Two linked disacharide tetrapeptide murein units (uncrosslinked, middle of chain); Two linked disacharide tetrapeptide and tripeptide murein units (uncrosslinked, middle of chain); Two linked disacharide pentapeptide and tripeptide murein units (uncrosslinked, middle of chain); Melibiose; L-Methionine; L Methionine S oxide; L methionine R oxide; S-Methyl-L-methionine; D-Mannitol; Undecaprenyl-diphospho-N-acetylmuramoyl-(N-acetylglucosamine)-L-ala-D-glu-meso-2,6-diaminopimeloyl-D-ala-D-ala; Undecaprenyl diphosphate; Methanesulfonate; Nicotinate; Nitrite; UMP; Nitrate; Undecaprenyl diphosphate galactose-rhamnose-mannose-abequose-acetyl; (R)-Pantothenate; Propanal; Putrescine; Pullulan (n=1200 repeat units, alpha-1,4 and alph-1,6 bounds); Pyruvate; L-Tryptophan; L-Tyrosine; L-Valine; Raffinose; Spermidine; D-Ribose; Salmochelin-S2-Fe-III; Salmochelin-S4-Fe-III; Salmochelin-S4; Salmochelin-SX; Salicin; D-Sorbitol; Shikimate; Sulfur; Sucrose; Thiamin; Trehalose; Undecaprenyl phosphate; Uracil.

Boundary reactions, cytosol, leaves the system: 5'-deoxyribose; 4-hydroxy-5-methyl-3(2H)-furanone; Lipoate (protein bound).